Glycine biosynthesis in Mycolicibacterium bacteremicum

Class: Amino-acid biosynthesis. Proteins placed by automatic annotation (unreviewed entries).

Sub-pathway: glycine from L-serine
Step 1 of 1: glycine hydroxymethyltransferase (EC 2.1.2.1). Genes: glyA (BST17_17175, A0A1W9YUY7)
  (6R)-5,10-methylene-5,6,7,8-tetrahydrofolate + glycine + H2O = (6S)-5,6,7,8-tetrahydrofolate + L-serine [RHEA:15481]
